Vitamin B6 metabolism - Corynebacterium poyangense
KEGG pathway cpoy00750
Organism: Corynebacterium poyangense (Prokaryotes > Bacteria > Actinomycetota > Corynebacterium)
Derived from the reference map by orthology, which does not show that the pathway is active here.
Class: Metabolism > Metabolism of cofactors and vitamins

Reactions
2-Oxo-3-hydroxy-4-phosphobutanoate <=> O-Phospho-4-hydroxy-L-threonine. O-Phospho-4-hydroxy-L-threonine + 2-Oxoglutarate <=> 2-Oxo-3-hydroxy-4-phosphobutanoate + L-Glutamate (R05085, EC 2.6.1.52). Catalysed by phosphoserine aminotransferase: serC (GP475_03660).
D-Ribose 5-phosphate + D-Glyceraldehyde 3-phosphate + L-Glutamine => Pyridoxal phosphate. D-Ribose 5-phosphate + D-Glyceraldehyde 3-phosphate + L-Glutamine <=> Pyridoxal phosphate + L-Glutamate + 3 H2O + Orthophosphate (R10089, EC 4.3.3.6). Catalysed by pyridoxal 5'-phosphate synthase pdxS subunit: pdxS (GP475_06540); pyridoxal 5'-phosphate synthase pdxT subunit: pdxT (GP475_06530).
O-Phospho-4-hydroxy-L-threonine => 4-Hydroxy-L-threonine. O-Phospho-4-hydroxy-L-threonine + H2O <=> 4-Hydroxy-L-threonine + Orthophosphate (R05086, EC 4.2.3.1). Catalysed by threonine synthase: GP475_08105.
Pyridoxal => Pyridoxal phosphate. ATP + Pyridoxal <=> ADP + Pyridoxal phosphate (R00174, EC 2.7.1.35). Catalysed by pyridoxine kinase: thiD (GP475_06285).
Pyridoxine => Pyridoxine phosphate. ATP + Pyridoxine <=> ADP + Pyridoxine phosphate (R01909, EC 2.7.1.35). Catalysed by pyridoxine kinase: thiD.
Pyridoxamine => Pyridoxamine phosphate. ATP + Pyridoxamine <=> ADP + Pyridoxamine phosphate (R02493, EC 2.7.1.35). Catalysed by pyridoxine kinase: thiD.

Modules complete in this genome
Pyridoxal phosphate biosynthesis, R5P + glyceraldehyde-3P + glutamine => pyridoxal-P (M00916)
